One subsystem of AGORA2 Senegalimassilia anaerobia JC110, a genome-scale metabolic model of Senegalimassilia anaerobia JC110, version 2.01: 4 reactions and 6 genes.

1. Acetoacetyl Coenzyme A:Acetate Coa-Transferase, EC 6.2.1.16
   Acetoacetate + ATP + CoA => Acetoacetyl-CoA + AMP + Diphosphate  (cytosol)
   Genes: unknown gene and (fadK or SFHG_RS07565 or menC)

2. Acetate Coenzyme A Ligase (ADP-Forming), EC 6.2.1.13
   ATP + CoA + Propionate => ADP + phosphate + Propanoyl-CoA  (cytosol)
   Genes: unknown gene and SFHG_RS03915

3. Phosphate acetyltransferase, EC 2.3.1.8
   phosphate + Propanoyl-CoA => CoA + Propanoyl phosphate  (cytosol)
   Genes: pta

4. Propionate kinase, EC 2.7.2.1
   ADP + Propanoyl phosphate <=> ATP + Propionate  (cytosol)
   Genes: SFHG_RS03845

Subsystem: Propanoate metabolism